EMBL GEMs Arthrobacter woluwensis DSM 10495: genome-scale metabolic model of Arthrobacter woluwensis DSM 10495
Built automatically with CarveMe from the RefSeq genome (Machado et al. 2018, PMID 30192979).

The model has 1498 reactions, 1059 metabolites and 751 genes. Metabolites by compartment: cytosol 743, periplasm 167, extracellular space 149.
The model file names no subsystems; reactions are grouped by the subsystem or pathway that their identifiers have in BiGG, VMH, KEGG or MetaCyc, so a group may be only a fragment of its pathway.

Subsystems (reactions, genes):
- Exchange and demand reactions: 149, 0
- Transport, Inner Membrane: 116, 68
- Cofactor and Prosthetic Group Biosynthesis: 105, 93
- Glycerophospholipid metabolism: 101, 17
- Nucleotide Salvage Pathway: 97, 41
- Transport: 89, 77
- Cell Envelope Biosynthesis: 88, 32
- Alternate Carbon Metabolism: 80, 66
- Transport, Outer Membrane Porin: 51, 1
- Membrane Lipid Metabolism: 45, 16
- Transport, extracellular: 35, 26
- Arginine and proline metabolism: 31, 31
- Glycolysis / Gluconeogenesis: 23, 29
- Inorganic Ion Transport and Metabolism: 23, 24
- Reactions with no subsystem: 21, 12
- Purine and Pyrimidine Biosynthesis: 20, 19
- Tyrosine, Tryptophan, and Phenylalanine Metabolism: 19, 23
- Valine, leucine, and isoleucine metabolism: 18, 13
- Methionine Metabolism: 17, 14
- Histidine metabolism: 15, 15
- Citric Acid Cycle: 13, 15
- Threonine and Lysine Metabolism: 13, 21
- Folate Metabolism: 13, 13
- Glycine and Serine Metabolism: 11, 15
- Amino acids and related molecules: 10, 7
- Pentose phosphate pathway: 10, 10
- Aromatic Compounds Degradation, B Ketoadipate pathway: 9, 10
- Transport, Outer Membrane: 9, 1
- Cysteine Metabolism: 9, 15
- Alanine and Aspartate Metabolism: 9, 10
- Murein Biosynthesis: 9, 3
- 4 hydroxyphenylacetate catabolism: 8, 7
- PHAs Metabolism: 8, 1
- Pyruvate metabolism: 8, 7
- Murein Recycling: 8, 5
- Oxidative Phosphorylation: 8, 10
- Vitamins and Cofactor Biosynthesis: 7, 5
- Carbohydrates and related molecules: 7, 3
- Nitrogen metabolism: 7, 4
- Anaplerotic Reactions: 7, 7
- Lysine metabolism: 6, 7
- Redox Metabolism: 5, 6
- Polyprenyl Metabolism: 5, 2
- Fatty Acid Metabolism: 5, 2
- Glutamate metabolism: 5, 6
- Nucleotides and nucleic acids: 4, 1
- Amino Acid Metabolism: 4, 6
- Sulfur metabolism: 4, 3
- Central Metabolism: 4, 5
- Glycine, serine, alanine, and threonine metabolism: 4, 3
- Lipids: 3, 2
- Fatty Acid Degradation: 3, 5
- Butanoate metabolism: 3, 2
- Nucleotide Metabolism: 3, 3
- TCA cycle: 3, 4
- Glycerolipid metabolism: 3, 5
- Methylglyoxal Metabolism: 3, 7
- Starch and sucrose metabolism: 3, 3
- Pyrimidine metabolism: 3, 2
- Fatty acid activation: 3, 5
- Galactose metabolism: 3, 1
- Glyoxylate Metabolism: 3, 2
- Glyoxylate and dicarboxylate metabolism: 3, 4
- Fatty acid synthesis: 3, 2
- Phenylalanine metabolism: 3, 6
- Aromatic Acid Breakdown: 2, 2
- Propanoate metabolism: 2, 2
- Nucleotides: 2, 3
- Purine metabolism: 2, 2
- Glycine, serine and threonine metabolism: 2, 2
- Aromatic Compounds Degradation, Toluene Pathway: 2, 2
- Other Amino Acid Metabolism: 2, 3
- Pyrimidine catabolism: 2, 1
- Riboflavin metabolism: 2, 3
- Fructose and mannose metabolism: 2, 3
- Glucan Metabolism: 2, 1
- Putative Transporters: 2, 1
- Tyrosine metabolism: 2, 2
- Mannitol Metabolism: 2, 1
- Membrane bioenergetics: 2, 1
- Biomass and maintenance functions: 2, 3
- Gluconeogenesis: 2, 3
- Respiration: 2, 2
- Cofactor Metabolism: 2, 2
- Aromatic Compound degradation: 2, 1
- Xylan Metabolism: 2, 1
- Benzoate degradation: 1, 1
- Urea cycle and metabolism of amino groups: 1, 1
- Aminosugars metabolism: 1, 1
- Carbohydrate Metabolism: 1, 0
- Thiamine metabolism: 1, 1
- Coenzymes and prosthetic groups: 1, 1
- IMP Biosynthesis: 1, 3
- Ubiquinone Biosynthesis: 1, 1
- ATP-driven transport: 1, 3
- Alternate Carbon and Nitrogen source, Amines and Polyamines Metabolism: 1, 1
- Folate biosynthesis: 1, 0
- UTP/CTP de novo Synthesis: 1, 1
- Phenylacetyl-CoA pathway: 1, 3
- Valine, leucine and isoleucine degradation: 1, 0
- Methane metabolism: 1, 2
- One carbon pool by folate: 1, 1
- Calvin cycle/Pentose phosphate pathway: 1, 0
- Glutathione metabolism: 1, 1
- ICIT transport: 1, 1
- Fatty acid elongation: 1, 2
- Channel-type facilitator: 1, 4
- Respiratory chain: 1, 0
- Laminarine Metabolism: 1, 1
- Inositol phosphate metabolism: 1, 1
- 1 2 Propanediol Catabolism: 1, 0
- Energy Metabolism: 1, 2
- Nicotinate and nicotinamide metabolism: 1, 1
- Other: 1, 0
- NAD Metabolism: 1, 0
- CoA Biosynthesis: 1, 1
- Raffinose Metabolism: 1, 1
- Alternate Carbon source: 1, 1
- Secondary transporters: 1, 0
- Alanine, aspartate and glutamate metabolism: 1, 1
- Oxidoreduction of electron transfer metabolites: 1, 1
- SUC transport: 1, 0
- Cofactor and Prosthetic Group Metabolism: 1, 3
- Tryptophan metabolism: 1, 4
- Aminosugar metabolism: 1, 1

Biomass reaction Biomass reaction: 0.000215957 10-Formyltetrahydrofolate + 0.497466 L-Alanine + 0.000215957 S-Adenosyl-L-methionine + 0.286451 L-Arginine + 0.233442 L-Asparagine + 0.233442 L-Aspartate + 52.4155 ATP + 0.00504062 Calcium + 0.00504062 Chloride + 0.000557809 Coenzyme A + 9.68419e-05 Co2+ + 0.129292 CTP + 0.000686609 Cu2+ + 0.0886878 L-Cysteine + 0.0253397 DATP + 0.0261638 DCTP + 0.0261638 DGTP + 0.0253397 DTTP + 0.000215957 Flavin adenine dinucleotide oxidized + 0.00650293 Fe2+ + 0.00756142 Fe3+ + 0.254849 L-Glutamine + 0.254849 L-Glutamate + 0.59329 Glycine + 0.208303 GTP + 47.0666 H2O + 0.0917461 L-Histidine + 0.281354 L-Isoleucine + 0.189029 Potassium + 0.436303 L-Leucine + 0.332324 L-Lysine + 0.148832 L-Methionine + 0.00840103 Magnesium + 0.000215957 5,10-Methylenetetrahydrofolate + 0.000669178 Mn2+ + 9.68419e-05 Menaquinol 8 + 0.00177318 Nicotinamide adenine dinucleotide + 0.000432883 Nicotinamide adenine dinucleotide phosphate + 0.179414 L-Phenylalanine + 0.214074 L-Proline + 0.000215957 Pyridoxal 5'-phosphate + 0.000215957 Riboflavin + 0.208977 L-Serine + 0.004201 Sulfate + 0.000215957 5,6,7,8-Tetrahydrofolate + 0.000215957 Thiamine diphosphate + 0.245675 L-Threonine + 0.0550478 L-Tryptophan + 0.133541 L-Tyrosine + 0.0968419 Undecaprenyl-diphospho-N-acetylmuramoyl-(N-acetylglucosamine)-L-ala-D-glu-meso-2,6-diaminopimeloyl-D-ala-D-ala + 0.139553 UTP + 0.409798 L-Valine + 0.000330231 Zinc => 52.2462 ADP + 52.2462 H+ + 52.242 Phosphate + 0.749462 Diphosphate